Organism: Drosophila sechellia. Proteins placed by automatic annotation (unreviewed entries).

Other members. Genes: Dsec\GM24381 (Dsec_GM24381, B4HJQ8)

Pathway: prostaglandin biosynthesis (lipid metabolism) in Drosophila sechellia.
